EIF5A hypusination in Echeneis naucrates

Class: Protein modification. Proteins placed by automatic annotation (unreviewed entries).

Member: deoxyhypusine monooxygenase (EC 1.14.99.29). Genes: dohh (A0A665SVS8)
  [eIF5A protein]-deoxyhypusine + AH2 + O2 = [eIF5A protein]-hypusine + A + H2O [RHEA:14101]
